A KEGG organism pathway
Organism: Entamoeba dispar (Eukaryotes > Protists > Amoebozoa > Entamoeba)
The steps and any description are KEGG's general ones. This genome's genes are matched to them by orthology.

Reactions:
(Gal)1 (GlcNAc)2 (S)1 => (Gal)1 (GlcNAc)1 (S)1. G13074 + H2O <=> G01391 + N-Acetyl-D-glucosamine (R07809, EC 3.2.1.52). Catalysed by hexosaminidase: EDI_097190, EDI_146160, EDI_335100.
(Gal)1 (GlcNAc)2 (S)2 => (Gal)1 (GlcNAc)1 (S)1. G13073 + H2O <=> G01391 + N-Acetyl-D-glucosamine 6-sulfate (R07810, EC 3.2.1.52). Catalysed by hexosaminidase: EDI_097190, EDI_146160, EDI_335100.

Compounds on the reference map, across all species:
Dermatan sulfate; Keratan sulfate; Chondroitin 4-sulfate; Heparan sulfate; (GlcA)2 (GlcNAc)2; (GlcA)1 (GlcNAc)2; DWA-2; (Gal)1 (GlcNAc)1 (S)1; (Gal)2 (GlcNAc)2 (S)3; (Gal)2 (GlcNAc)2 (S)2; (GlcA)1 (GlcNAc)1; (GlcA)1 (GlcNAc)1 (S)1; (GlcA)1 (GlcNAc)1; Hyaluronic acid; (GalNAc)2 (GlcA)1 (S)2; (GlcA)2 (GlcN)1 (GlcNAc)1 (LIdoA)1 (S)4; (GlcA)2 (GlcN)1 (GlcNAc)1 (LIdoA)1 (S)3; (GlcA)2 (GlcN)1 (GlcNAc)1 (S)3; (GlcA)2 (GlcN)1 (GlcNAc)1 (S)2; (GlcA)2 (GlcNAc)2 (S)2; (GlcA)2 (GlcNAc)1 (S)2; (GlcA)2 (GlcNAc)1 (S)1; (GalNAc)2 (GlcA)1 (LIdoA)1 (S)3; (GalNAc)2 (GlcA)1 (LIdoA)1 (S)2; (GalNAc)2 (GlcA)1 (S)1; (Gal)1 (GlcNAc)2 (S)2; (Gal)1 (GlcNAc)2 (S)1

The pathway described above: Glycosaminoglycan degradation - Entamoeba dispar
KEGG pathway edi00531
Class: Metabolism > Glycan biosynthesis and metabolism
